Carbohydrate-active enzymes of one genome, by CAZy family (locus or protein name [GenBank protein]).
Glycoside Hydrolases (GH) in 34 proteins; GlycosylTransferases (GT) in 53 proteins; Polysaccharide Lyases (PL) in 2 proteins; Carbohydrate Esterases (CE) in 4 proteins; Auxiliary Activitys (AA) in 1 proteins; Carbohydrate-Binding Modules (CBM) in 9 proteins

GH3
  PkP19E3_18755 [AVX90216.1]
  PkP19E3_06630 [AVX88023.1]
GH13
  PkP19E3_12810 [AVX89161.1]
  PkP19E3_12890 [AVX89176.1]
  PkP19E3_12815 (TreS) [AVX89162.1]
GH15
  PkP19E3_09415 [AVX88541.1]
GH17
  PkP19E3_08205 [AVX88320.1]
GH17+GT2
  PkP19E3_05585 [AVX87821.1]
GH18
  PkP19E3_10785 [AVX88790.1]
GH19
  PkP19E3_18325 [AVX90135.1]
  PkP19E3_06020 [AVX87906.1]
GH23
  PkP19E3_18825 [AVX90229.1]
  PkP19E3_19525 [AVX90360.1]
  PkP19E3_34275 (fragment) [AVX93214.1]
  PkP19E3_05140 [AVX87734.1]
GH23+CBM50+CBM50
  PkP19E3_15695 [AVX89676.1]
GH33
  PkP19E3_11545 [AVX88932.1]
GH50
  PkP19E3_06300 [AVX87960.1]
GH73
  PkP19E3_07705 [AVX88222.1]
GH77
  PkP19E3_12895 (MalQ) [AVX89177.1]
GH102
  PkP19E3_26655 [AVX91659.1]
GH103
  PkP19E3_24770 (MltB) [AVX91322.1]
  PkP19E3_24735 [AVX91315.1]
GH186
  PkP19E3_01895 [AVX87131.1]
  PkP19E3_05345 (MdoD) [AVX87774.1]
GHnc
  PkP19E3_18630 [AVX90192.1]
  PkP19E3_32955 [AVX92982.1]
  PkP19E3_14375 [AVX89438.1]
  PkP19E3_20135 (MltG) [AVX90475.1]
  PkP19E3_24765 [AVX91321.1]
GT2
  PkP19E3_17180 [AVX89934.1]
  PkP19E3_17185 [AVX89935.1]
  PkP19E3_18310 [AVX90132.1]
  PkP19E3_19695 [AVX90392.1]
  PkP19E3_07765 [AVX88234.1]
  PkP19E3_07035 [AVX88098.1]
  PkP19E3_04940 [AVX87694.1]
  PkP19E3_01900 [AVX87132.1]
  PkP19E3_02220 [AVX87191.1]
  PkP19E3_00910 (PgaC) [AVX86946.1]
  PkP19E3_02445 [AVX92224.1]
  PkP19E3_12860 [AVX89170.1]
  PkP19E3_13410 [AVX89275.1]
GT2+GT2+GTnc
  PkP19E3_07720 [AVX88225.1]
GT2+GT4
  PkP19E3_19655 [AVX90384.1]
GT4
  PkP19E3_18615 [AVX90189.1]
  PkP19E3_21585 [AVX90740.1]
  PkP19E3_17170 [AVX89932.1]
  PkP19E3_02425 [AVX87231.1]
  PkP19E3_02440 [AVX87234.1]
  PkP19E3_02390 [AVX87224.1]
  PkP19E3_06810 [AVX88057.1]
  PkP19E3_04550 [AVX87622.1]
  PkP19E3_28990 [AVX92084.1]
  PkP19E3_29000 [AVX92086.1]
  PkP19E3_28960 [AVX92389.1]
  PkP19E3_28955 [AVX92078.1]
  PkP19E3_28995 [AVX92085.1]
GT5
  PkP19E3_12905 [AVX89179.1]
GT9
  PkP19E3_02380 (WaaF) [AVX87222.1]
  PkP19E3_02385 (WaaC) [AVX87223.1]
GT19
  PkP19E3_05715 [AVX87845.1]
GT28
  PkP19E3_22830 (MurG) [AVX90978.1]
GT30
  PkP19E3_02505 [AVX87246.1]
GT35
  PkP19E3_01775 [AVX87107.1]
GT44
  PkP19E3_03140 [AVX87361.1]
GT51
  PkP19E3_23530 (MrcB) [AVX91103.1]
  PkP19E3_02060 [AVX87161.1]
  PkP19E3_26955 [AVX91716.1]
GT83
  PkP19E3_13445 [AVX89282.1]
  PkP19E3_13395 [AVX89272.1]
GT99+GT2+GT2
  PkP19E3_19670 [AVX90387.1]
GT104
  PkP19E3_19425 (EarP) [AVX90340.1]
GT119
  PkP19E3_22835 (FtsW) [AVX90979.1]
  PkP19E3_24775 [AVX91323.1]
GT121
  PkP19E3_02455 [AVX87236.1]
  PkP19E3_17175 [AVX89933.1]
GTnc
  PkP19E3_07790 (PseG) [AVX88239.1]
  PkP19E3_14325 [AVX89429.1]
PL5
  PkP19E3_04910 [AVX87690.1]
PL7
  PkP19E3_26595 [AVX91647.1]
CE4
  PkP19E3_08735 (PuuE) [AVX88417.1]
CE4+GH153
  PkP19E3_00905 [AVX86945.1]
CE9
  PkP19E3_05180 (NagA) [AVX87742.1]
CE11
  PkP19E3_22800 [AVX90972.1]
AA10
  PkP19E3_10780 [AVX88789.1]
CBM48+GH13
  PkP19E3_12900 (TreZ) [AVX89178.1]
  PkP19E3_12820 [AVX89163.1]
  PkP19E3_12880 (GlgX) [AVX89174.1]
CBM50
  PkP19E3_00095 [AVX86799.1]
  PkP19E3_01430 [AVX87046.1]
  PkP19E3_02670 [AVX87277.1]
  PkP19E3_05800 [AVX87862.1]
  PkP19E3_14395 [AVX89442.1]

This is Pseudomonas koreensis P19E3.